Solute transport > channels > MIP family > Nodulin-26-like intrinsic protein (NIP)
Brachypodium distachyon, MapMan bin assignment (PLAZA 5.0)

Identifier: 24.3.1.1
Parent bin: Solute transport > channels > MIP family

Genes assigned to this bin (10):
- Bradi3g10878
- LOC100823574 (aquaporin NIP1-3)
- LOC100825021 (aquaporin NIP3-1)
- LOC100825775 (aquaporin NIP3-3)
- LOC100834694 (aquaporin NIP2-2)
- LOC100835541 (aquaporin NIP2-1)
- LOC100835545 (aquaporin NIP3-2)
- LOC100837553 (aquaporin NIP4-1)
- LOC100840986 (aquaporin NIP1-4)
- LOC100842561 (aquaporin NIP1-1)
